Vesicle trafficking > retrograde trafficking > vesicle tethering > COG tethering complex > component COG5
Glycine max, MapMan bin assignment (MapMan store resource 533)

Identifier: 22.2.3.1.5
Parent bin: Vesicle trafficking > retrograde trafficking > vesicle tethering > COG tethering complex

Genes assigned to this bin (2):
- LOC100780045 (conserved oligomeric Golgi complex subunit 5)
- LOC100806353 (conserved oligomeric Golgi complex subunit 5)
